One subsystem of 2127028.3 (emmamglass/ProbioticsAndWomensHealth), a genome-scale metabolic model of Candidatus Ornithobacterium hominis: 3 reactions and 4 genes.
The model file names no subsystems; reactions are grouped by the subsystem or pathway that their identifiers have in BiGG, VMH, KEGG or MetaCyc, so a group may be only a fragment of its pathway.
Gene identifiers with a prefix, such as tnr:Thena_0183, appear to be sequence matches in KEGG and can belong to other species.

1. UDPglucose:1,2-diacylglycerol 3-D-glucosyltransferase, EC 2.4.1.157, 2.4.1.336
   UDP-glucose + 1,2-Diacyl-sn-glycerol <-> Glcbeta1->3acyl2Gro + UDP  (cytosol)
   Genes: tnr:Thena_0183 or mpz:Marpi_0366

2. Aldose reductase, EC 1.1.1.2, 1.1.1.21, 1.1.1.372
   Glycerol + NADP <-> D-Glyceraldehyde + NADPH + H+  (cytosol)
   Genes: gfo:GFO_1874

3. ATP:1,2-diacylglycerol 3-phosphotransferase, EC 2.7.1.107
   ATP + 1,2-Diacyl-sn-glycerol <-> ADP + H+ + 1,2-diacyl-sn-glycerol 3-phosphate  (cytosol)
   Genes: pep:AQ505_01150

Genes: tnr:Thena_0183, mpz:Marpi_0366, gfo:GFO_1874, pep:AQ505_01150

Subsystem: Glycerolipid metabolism